# Methane metabolism - Sphingobacterium oryzagri
KEGG pathway sop00680
Organism: Sphingobacterium oryzagri (Prokaryotes > Bacteria > Bacteroidota > Sphingobacterium)
Derived from the reference map by orthology, which does not show that the pathway is active here.
Only part of this genome's gene assignments is listed here.
Class: Metabolism > Energy metabolism

Formaldehyde assimilation, ribulose monophosphate pathway (module M00345, complete in this genome):
(1) D-Ribulose 5-phosphate + Formaldehyde <=> D-arabino-Hex-3-ulose 6-phosphate (R05338, EC 4.1.2.43). Catalysed by 3-hexulose-6-phosphate synthase: hxlA (PQ465_09250).
(2) D-arabino-Hex-3-ulose 6-phosphate <=> D-Fructose 6-phosphate (R05339, EC 5.3.1.27). Catalysed by 6-phospho-3-hexuloisomerase: hxlB (PQ465_09245).
(3) D-Fructose 6-phosphate => D-Fructose 1,6-bisphosphate. ATP + D-Fructose 6-phosphate <=> ADP + D-Fructose 1,6-bisphosphate (R00756, EC 2.7.1.11). Catalysed by 6-phosphofructokinase 1: pfkA (PQ465_08495), pfkA (PQ465_19995).
(4) D-Fructose 1,6-bisphosphate <=> D-Glyceraldehyde 3-phosphate. D-Fructose 1,6-bisphosphate <=> Glycerone phosphate + D-Glyceraldehyde 3-phosphate (R01068, EC 4.1.2.13). Catalysed by fructose-bisphosphate aldolase, class II: fbaA (PQ465_10650).

Serine biosynthesis, glycerate-3P => serine (module M00020, partly present):
(1) 3-Phospho-D-glycerate => 3-Phosphonooxypyruvate. 3-Phospho-D-glycerate + NAD+ <=> 3-Phosphonooxypyruvate + NADH + H+ (R01513, EC 1.1.1.95). Catalysed by D-3-phosphoglycerate dehydrogenase / 2-oxoglutarate reductase: PQ465_02415.
(2) 3-Phosphonooxypyruvate => O-Phospho-L-serine. O-Phospho-L-serine + 2-Oxoglutarate <=> 3-Phosphonooxypyruvate + L-Glutamate (R04173, EC 2.6.1.52). Catalysed by phosphoserine aminotransferase: serC (PQ465_09515).
(3) O-Phospho-L-serine => L-Serine. Reaction R00582.

Further reactions:
* 2-Phospho-D-glycerate <=> Phosphoenolpyruvate. 2-Phospho-D-glycerate <=> Phosphoenolpyruvate + H2O (R00658, EC 4.2.1.11). Catalysed by enolase 1/2/3: eno (PQ465_15975).
* Oxaloacetate => (S)-Malate. (S)-Malate + NAD+ <=> Oxaloacetate + NADH + H+ (R00342, EC 1.1.1.37). Catalysed by malate dehydrogenase: mdh (PQ465_05560).
* Acetate <=> Acetyl-CoA. ATP + Acetate + CoA <=> AMP + Diphosphate + Acetyl-CoA (R00235, EC 6.2.1.1). Catalysed by acetyl-CoA synthetase: acs (PQ465_03680).
* (2R)-3-Sulfolactate => 3-Sulfopyruvate. (2R)-3-Sulfolactate + NAD+ <=> 3-Sulfopyruvate + NADH + H+ (R07136, EC 1.1.1.37). Catalysed by malate dehydrogenase: mdh.
* D-Fructose 1,6-bisphosphate => D-Fructose 6-phosphate. D-Fructose 1,6-bisphosphate + H2O <=> D-Fructose 6-phosphate + Orthophosphate (R00762, EC 3.1.3.11). Catalysed by fructose-1,6-bisphosphatase I: fbp (PQ465_10355).
* 2-Phospho-D-glycerate <=> 3-Phospho-D-glycerate (R01518, EC 5.4.2.12). Catalysed by 2,3-bisphosphoglycerate-independent phosphoglycerate mutase: gpmI (PQ465_05815).

Modules complete in this genome:
* Formaldehyde assimilation, ribulose monophosphate pathway (M00345)
